# Phenylalanine metabolism - Streptomyces nojiriensis
KEGG pathway snf00360
Organism: Streptomyces nojiriensis (Prokaryotes > Bacteria > Actinomycetota > Streptomyces)
Genes are placed on KEGG's reference pathway by orthology. The organism may not use every step.
Only part of this genome's gene assignments is listed here.
Class: Metabolism > Amino acid metabolism

[Phenylacetate degradation, phenylaxetate => acetyl-CoA/succinyl-CoA (module M00878, partly present)]
Step 1: Phenylacetic acid => Phenylacetyl-CoA. ATP + Phenylacetic acid + CoA <=> AMP + Diphosphate + Phenylacetyl-CoA (R02539, EC 6.2.1.30). Catalysed by phenylacetate-CoA ligase: paaK_2 (JYK04_01260).
Step 2: Phenylacetyl-CoA => 2-(1,2-Epoxy-1,2-dihydrophenyl)acetyl-CoA. Phenylacetyl-CoA + Oxygen + NADPH + H+ <=> 2-(1,2-Epoxy-1,2-dihydrophenyl)acetyl-CoA + H2O + NADP+ (R09838, EC 1.14.13.149). Catalysed by ring-1,2-phenylacetyl-CoA epoxidase subunit PaaA: paaA (JYK04_04470); ring-1,2-phenylacetyl-CoA epoxidase subunit PaaB: paaB (JYK04_04469); ring-1,2-phenylacetyl-CoA epoxidase subunit PaaC: paaC (JYK04_04468); ring-1,2-phenylacetyl-CoA epoxidase subunit PaaD: paaD (JYK04_04467); ring-1,2-phenylacetyl-CoA epoxidase subunit PaaE: paaE (JYK04_04466).
Step 3: 2-(1,2-Epoxy-1,2-dihydrophenyl)acetyl-CoA <=> 2-Oxepin-2(3H)-ylideneacetyl-CoA (R09837, EC 5.3.3.18). Catalysed by 2-(1,2-epoxy-1,2-dihydrophenyl)acetyl-CoA isomerase: JYK04_03898, paaG (JYK04_05497).
Step 4: 2-Oxepin-2(3H)-ylideneacetyl-CoA => 3-Oxo-5,6-dehydrosuberyl-CoA semialdehyde. Reaction R09836.
Step 5: 3-Oxo-5,6-dehydrosuberyl-CoA semialdehyde => 3-Oxo-5,6-dehydrosuberyl-CoA. Reaction R09820.
Step 6: 3-Oxo-5,6-dehydrosuberyl-CoA => 5-Carboxy-2-pentenoyl-CoA. 3-Oxo-5,6-dehydrosuberyl-CoA + CoA <=> 5-Carboxy-2-pentenoyl-CoA + Acetyl-CoA (R09839, EC 2.3.1.223). Catalysed by 2-(1,2-epoxy-1,2-dihydrophenyl)acetyl-CoA isomerase: JYK04_03898, paaG.
Step 7: 5-Carboxy-2-pentenoyl-CoA => (3S)-3-Hydroxyadipyl-CoA. 5-Carboxy-2-pentenoyl-CoA + H2O <=> (3S)-3-Hydroxyadipyl-CoA (R06942, EC 4.2.1.17). Catalysed by enoyl-CoA hydratase: echA8_3 (JYK04_05843), echA8_5 (JYK04_07653).
Step 8: (3S)-3-Hydroxyadipyl-CoA => 3-Oxoadipyl-CoA. (3S)-3-Hydroxyadipyl-CoA + NAD+ <=> 3-Oxoadipyl-CoA + NADH + H+ (R06941, EC 1.1.1.157). Catalysed by 3-hydroxybutyryl-CoA dehydrogenase: fadB2_1 (JYK04_02250), paaH (JYK04_04477), JYK04_05762, hbd (JYK04_06752), fadB2_2 (JYK04_07661), fadB2_3 (JYK04_08035).
Step 9: 3-Oxoadipyl-CoA => Succinyl-CoA. Reaction R00829.

[Further reactions]
  trans-Cinnamate => cis-3-(3-Carboxyethenyl)-3,5-cyclohexadiene-1,2-diol. trans-Cinnamate + Oxygen + NADH + H+ <=> cis-3-(3-Carboxyethenyl)-3,5-cyclohexadiene-1,2-diol + NAD+ (R06783, EC 1.14.12.19). Catalysed by 3-phenylpropionate/trans-cinnamate dioxygenase ferredoxin reductase component: cmtAa (JYK04_02790), thcD_1 (JYK04_03141); 3-phenylpropionate/trans-cinnamate dioxygenase ferredoxin component: hcaC (JYK04_02564).
  Phenylpropanoate => cis-3-(Carboxy-ethyl)-3,5-cyclo-hexadiene-1,2-diol. Phenylpropanoate + Oxygen + NADH + H+ <=> cis-3-(Carboxy-ethyl)-3,5-cyclo-hexadiene-1,2-diol + NAD+ (R06782, EC 1.14.12.19). Catalysed by 3-phenylpropionate/trans-cinnamate dioxygenase ferredoxin reductase component: cmtAa, thcD_1; 3-phenylpropionate/trans-cinnamate dioxygenase ferredoxin component: hcaC.
  Phenylpyruvate <=> L-Phenylalanine. L-Phenylalanine + 2-Oxoglutarate <=> Phenylpyruvate + L-Glutamate (R00694, EC 2.6.1.1, 2.6.1.9). Catalysed by aspartate aminotransferase: aspB (JYK04_05072); aspartate aminotransferase: aspC_1 (JYK04_06729); histidinol-phosphate aminotransferase: JYK04_02531, hisC (JYK04_02732), pat_3 (JYK04_04342), pat_5 (JYK04_07103).
  Phenylpyruvate => 2-Hydroxyphenylacetate. Phenylpyruvate + Oxygen <=> 2-Hydroxyphenylacetate + CO2 (R01372, EC 1.13.11.27). Catalysed by 4-hydroxyphenylpyruvate dioxygenase: hpd (JYK04_03519).
  Phenylacetaldehyde <=> Phenylacetic acid. Phenylacetaldehyde + NAD+ + H2O <=> Phenylacetic acid + NADH + H+ (R02536, EC 1.2.1.39). Catalysed by phenylacetaldehyde dehydrogenase: puuC (JYK04_02102).
  2-Phenylacetamide => Phenylacetic acid. 2-Phenylacetamide + H2O <=> Phenylacetic acid + Ammonia (R02540, EC 3.5.1.4). Catalysed by amidase: nylA (JYK04_00178), amiB2 (JYK04_01149), amiC_1 (JYK04_01661), amiA2 (JYK04_07192), aam (JYK04_07463).
  L-Phenylalanine => 2-Phenylacetamide. L-Phenylalanine + Oxygen <=> 2-Phenylacetamide + CO2 (R00698, EC 1.11.1.21). Catalysed by catalase-peroxidase: katG (JYK04_08003).
  Phenethylamine <=> Phenylacetaldehyde. Phenethylamine + Oxygen + H2O <=> Phenylacetaldehyde + Ammonia + Hydrogen peroxide (R02613, EC 1.4.3.4). Catalysed by monoamine oxidase: rebO (JYK04_06974).
